Lipoprotein biosynthesis (N-acyl transfer) in Endozoicomonas numazuensis

Class: Protein modification. Proteins placed by automatic annotation (unreviewed entries).

Member: apolipoprotein N-acyltransferase (EC 2.3.1.269). Genes: lnt (GZ78_19470, A0A081NEH1)
  N-terminal S-1,2-diacyl-sn-glyceryl-L-cysteinyl-[lipoprotein] + a glycerophospholipid = N-acyl-S-1,2-diacyl-sn-glyceryl-L-cysteinyl-[lipoprotein] + a 2-acyl-sn-glycero-3-phospholipid + H(+) [RHEA:48228]
